Pathway: Glycerolipid metabolism - Haemophilus ducreyi
KEGG pathway hdu00561
Organism: Haemophilus ducreyi (Prokaryotes > Bacteria > other Gammaproteobacteria > Haemophilus)
The steps and any description are KEGG's general ones. This genome's genes are matched to them by orthology.
Class: Metabolism > Lipid metabolism

Reactions:
* sn-Glycerol 3-phosphate => 1-Acyl-sn-glycerol 3-phosphate. sn-Glycerol 3-phosphate + Acyl-CoA <=> 1-Acyl-sn-glycerol 3-phosphate + CoA (R00851, EC 2.3.1.15). Catalysed by glycerol-3-phosphate O-acyltransferase: plsB (HD_0546).
* 1-Acyl-sn-glycerol 3-phosphate => Phosphatidate. Phosphatidate + CoA <=> 1-Acyl-sn-glycerol 3-phosphate + Acyl-CoA (R02241, EC 2.3.1.51). Catalysed by 1-acyl-sn-glycerol-3-phosphate acyltransferase: plsC (HD_0049).
* Acyl phosphate + sn-Glycerol 3-phosphate => 1-Acyl-sn-glycerol 3-phosphate. Acyl phosphate + sn-Glycerol 3-phosphate <=> 1-Acyl-sn-glycerol 3-phosphate + Orthophosphate (R12241, EC 2.3.1.275). Catalysed by acyl phosphate:glycerol-3-phosphate acyltransferase: HD_0977.
* 1,2-Diacyl-sn-glycerol => Phosphatidate. ATP + 1,2-Diacyl-sn-glycerol <=> ADP + Phosphatidate (R02240, EC 2.7.1.107). Catalysed by diacylglycerol kinase (ATP): dgkA (HD_1253).
* Acyl-[acyl-carrier protein] => Acyl phosphate. Acyl-[acyl-carrier protein] + Orthophosphate <=> Acyl phosphate + Acyl-carrier protein (R12240, EC 2.3.1.274). Catalysed by phosphate acyltransferase: plsX (HD_0773).
